L-serine biosynthesis in Nonomuraea endophytica

Class: Amino-acid biosynthesis. Proteins placed by automatic annotation (unreviewed entries).

Sub-pathway: L-serine from 3-phospho-D-glycerate
Step 1 of 3: phosphoglycerate dehydrogenase (EC 1.1.1.95); 2-oxoglutarate reductase (EC 1.1.1.399). Genes: HNR40_002355 (A0A7W7ZZU9)
  (2R)-3-phosphoglycerate + NAD(+) = 3-phosphooxypyruvate + NADH + H(+) [RHEA:12641]
  (R)-2-hydroxyglutarate + NAD(+) = 2-oxoglutarate + NADH + H(+) [RHEA:49612]
Step 2 of 3: phosphoserine transaminase (EC 2.6.1.52). Genes: serC (HNR40_000635, A0A7W8ED64)
  O-phospho-L-serine + 2-oxoglutarate = 3-phosphooxypyruvate + L-glutamate [RHEA:14329]
  4-(phosphooxy)-L-threonine + 2-oxoglutarate = (R)-3-hydroxy-2-oxo-4-phosphooxybutanoate + L-glutamate [RHEA:16573]
Step 3 of 3: phosphoserine phosphatase (EC 3.1.3.3). Genes: HNR40_001048 (A0A7W7ZXH7)
  O-phospho-D-serine + H2O = D-serine + phosphate [RHEA:24873]
  O-phospho-L-serine + H2O = L-serine + phosphate [RHEA:21208]
